Organism: Coprobacillus cateniformis. Proteins placed by automatic annotation (unreviewed entries).

Sub-pathway: S-adenosyl-L-methionine from L-methionine
Step 1 of 1: methionine adenosyltransferase (EC 2.5.1.6). Genes: metK (HMPREF9488_03510, E7GFG7)
  L-methionine + ATP + H2O = S-adenosyl-L-methionine + phosphate + diphosphate [RHEA:21080]

Pathway: S-adenosyl-L-methionine biosynthesis (amino-acid biosynthesis) in Coprobacillus cateniformis.
